IMP biosynthesis via salvage pathway in Etheostoma spectabile

Class: Purine metabolism. Proteins placed by automatic annotation (unreviewed entries).

Sub-pathway: IMP from AMP
Step 1 of 1: AMP deaminase (EC 3.5.4.6). Genes: FQN60_014275 (A0A5J5DDF5)
  AMP + H2O + H(+) = IMP + NH4(+) [RHEA:14777]

Not placed at a step:
Other members. Genes: FQN60_002095 (A0A5J5D923), FQN60_010963 (A0A5J5DQW3)
